Tetrahydrofolate interconversion in Fregata magnificens

Class: One-carbon metabolism. Proteins placed by automatic annotation (unreviewed entries).

Member: glycine hydroxymethyltransferase (EC 2.1.2.1). Genes: Shmt1 (FREMAG_R11301, A0A850VIQ1)
  (6R)-5,10-methylene-5,6,7,8-tetrahydrofolate + glycine + H2O = (6S)-5,6,7,8-tetrahydrofolate + L-serine [RHEA:15481]
Member: methylenetetrahydrofolate reductase (NADPH) (EC 1.5.1.53); methylenetetrahydrofolate reductase [NAD(P)H] (EC 1.5.1.20). Genes: Mthfr (FREMAG_R10070, A0A850WRF2)
  (6S)-5-methyl-5,6,7,8-tetrahydrofolate + NADP(+) = (6R)-5,10-methylene-5,6,7,8-tetrahydrofolate + NADPH + H(+) [RHEA:19817]
Member: methenyltetrahydrofolate cyclohydrolase (EC 3.5.4.9); formate--tetrahydrofolate ligase (EC 6.3.4.3). Genes: Mthfd1 (FREMAG_R12846, A0A850VNJ6)
  (6R)-5,10-methenyltetrahydrofolate + H2O = (6R)-10-formyltetrahydrofolate + H(+) [RHEA:23700]
  (6S)-5,6,7,8-tetrahydrofolate + formate + ATP = (6R)-10-formyltetrahydrofolate + ADP + phosphate [RHEA:20221]
Other members. Genes: Mthfd1l (FREMAG_R06490, A0A850W2F1), Shmt2 (FREMAG_R04520, A0A850W3H0)
